676783708 targets
Sisymbrium irio, PlantRegMap

Method: promoter scan with the factor's binding motif, no further support

Genes with the motif in their promoter (1348):
676708710, 676747062, 676780474, 676770274, 676738650, 676710836, 676720318, 676782186, 676741248, 676696144, 676769970, 676743524, 676705104, 676760842, 676775824, 676735024, 676742534, 676697834, 676732392, 676705572, 676771838, 676750844, 676698024, 676763018, 676789692,
676743706, 676705760, 676715298, 676702326, 676719914, 676782780, 676699430, 676706258, 676742942, 676789816, 676790336, 676783220, 676717922, 676775820, 676726704, 676712428, 676760052, 676768772, 676776764, 676756644, 676695664, 676770124, 676725104, 676745146, 676713534,
676741044, 676722884, 676783164, 676769184, 676771138, 676706844, 676774508, 676746322, 676728052, 676725744, 676731012, 676712526, 676753132, 676762366, 676749448, 676724476, 676791234, 676727550, 676715230, 676766724, 676754766, 676783728, 676787768, 676743080, 676791662,
676725408, 676719340, 676727330, 676711360, 676747808, 676770006, 676701144, 676765566, 676743752, 676750434, 676789838, 676707404, 676769964, 676765206, 676784476, 676703822, 676727908, 676696052, 676765056, 676744264, 676711480, 676724304, 676790186, 676786120, 676787756,
676741374, 676722382, 676707884, 676705422, 676787614, 676695798, 676695966, 676696698, 676705098, 676776066, 676745272, 676700152, 676772500, 676739112, 676745002, 676785396, 676792608, 676789616, 676767896, 676714784, 676701620, 676756786, 676731306, 676791682, 676745670,
676784850, 676695960, 676718870, 676767268, 676768156, 676740946, 676697994, 676711640, 676765888, 676740226, 676746224, 676751064, 676779118, 676793104, 676763842, 676696978, 676736002, 676786056, 676793910, 676779696, 676699796, 676755842, 676773508, 676707482, 676731540,
676708520, 676766352, 676720308, 676760144, 676786336, 676726572, 676749416, 676754726, 676788766, 676791856, 676774796, 676702814, 676777806, 676744312, 676762042, 676699304, 676770218, 676748182, 676722572, 676713996, 676763046, 676792784, 676794420, 676733062, 676778736,
676730254, 676696034, 676783316, 676767106, 676784556, 676774108, 676711744, 676785194, 676706926, 676792834, 676766102, 676717570, 676731674, 676784928, 676741722, 676712650, 676769818, 676779058, 676750748, 676716294, 676767772, 676724406, 676709124, 676707356, 676777544,
676709390, 676720506, 676722012, 676779848, 676712232, 676766050, 676765610, 676771018, 676738418, 676707014, 676743582, 676732562, 676771228, 676757492, 676794650, 676771702, 676715240, 676765858, 676729860, 676774334, 676700180, 676701130, 676734284, 676701988, 676756324,
676728500, 676701832, 676706450, 676757876, 676720168, 676707674, 676762930, 676707508, 676737484, 676779090, 676776388, 676742152, 676772078, 676716392, 676743284, 676710344, 676719986, 676696270, 676702302, 676773300, 676713738, 676780710, 676711942, 676793704, 676703198,
676712518, 676743344, 676754142, 676749658, 676702244, 676772366, 676723744, 676763048, 676714772, 676760710, 676766016, 676699456, 676766772, 676727070, 676700538, 676762412, 676717910, 676730342, 676782918, 676707710, 676741978, 676700466, 676771260, 676794636, 676777626,
676717658, 676736890, 676695654, 676700302, 676709216, 676707726, 676732284, 676760604, 676707502, 676767160, 676772582, 676733836, 676765270, 676758958, 676700498, 676742008, 676706092, 676781674, 676793168, 676775506, 676757932, 676782800, 676761968, 676704540, 676706480,
676741970, 676715606, 676791296, 676733364, 676715088, 676728396, 676762104, 676705912, 676696632, 676771140, 676719730, 676696448, 676769472, 676768350, 676788548, 676728306, 676747494, 676775508, 676702676, 676740032, 676725816, 676771278, 676743488, 676784882, 676763724,
676706174, 676713444, 676776528, 676764154, 676789618, 676778620, 676725626, 676767632, 676779036, 676716032, 676697124, 676707116, 676705916, 676782612, 676741964, 676780518, 676793986, 676750874, 676776920, 676780680, 676750974, 676700594, 676779456, 676741600, 676738134,
676710228, 676732000, 676738976, 676767704, 676778296, 676780496, 676711538, 676794546, 676707630, 676776244, 676724436, 676713948, 676724250, 676759062, 676750896, 676710158, 676770448, 676702868, 676712056, 676758334, 676705754, 676703252, 676753288, 676696520, 676702496,
676707700, 676738624, 676716052, 676773086, 676737114, 676769690, 676786906, 676770802, 676710264, 676782648, 676726892, 676696918, 676721492, 676713512, 676703344, 676738974, 676709932, 676787540, 676706580, 676724830, 676785558, 676698198, 676738850, 676791428, 676704850,
676740906, 676712612, 676786570, 676697524, 676760290, 676763374, 676722072, 676721202, 676700100, 676767748, 676707118, 676725754, 676696148, 676734450, 676730174, 676786456, 676770538, 676726772, 676728876, 676755652, 676770522, 676700034, 676766014, 676763876, 676788386,
676746724, 676779454, 676736060, 676724816, 676712164, 676793562, 676753436, 676785916, 676769466, 676741550, 676726650, 676757794, 676771226, 676784272, 676792694, 676758040, 676697258, 676747132, 676705430, 676704602, 676772458, 676774478, 676788284, 676765306, 676731290,
676712288, 676724612, 676700370, 676729582, 676699374, 676777470, 676780382, 676733790, 676723924, 676731996, 676747810, 676737308, 676707966, 676760230, 676749302, 676780812, 676739740, 676707876, 676785076, 676750366, 676702584, 676766520, 676758790, 676739190, 676736656,
676750876, 676695424, 676708172, 676754788, 676782440, 676701150, 676731896, 676745904, 676775790, 676721520, 676729784, 676757566, 676787326, 676756460, 676739042, 676764088, 676755896, 676769820, 676731900, 676757768, 676698792, 676711636, 676696340, 676701752, 676745516,
676725448, 676718258, 676715968, 676700500, 676752462, 676738890, 676762796, 676775504, 676704124, 676756582, 676698522, 676721900, 676732400, 676731284, 676762696, 676724996, 676759630, 676781336, 676768586, 676708476, 676787624, 676738020, 676737842, 676695416, 676759132,
676779124, 676794490, 676696358, 676791866, 676753942, 676741892, 676697478, 676699122, 676768682, 676699224, 676702456, 676733834, 676707498, 676748524, 676789608, 676764814, 676731578, 676766434, 676787746, 676698188, 676773544, 676737352, 676716638, 676722908, 676704472,
676778328, 676706568, 676699300, 676790084, 676743286, 676740796, 676792632, 676724046, 676751978, 676749074, 676701438, 676702344, 676788272, 676756974, 676740616, 676741894, 676793132, 676717534, 676791354, 676767834, 676747290, 676706036, 676695666, 676718988, 676778376,
676770874, 676768486, 676699978, 676746908, 676730944, 676794356, 676719980, 676772738, 676770918, 676750008, 676695728, 676747060, 676778226, 676771960, 676696292, 676756272, 676781834, 676717488, 676794938, 676771264, 676723422, 676742628, 676729218, 676705258, 676706148,
676732456, 676699634, 676788012, 676728402, 676696570, 676790292, 676759988, 676719770, 676736346, 676776294, 676750828, 676696302, 676742464, 676709576, 676749958, 676793354, 676748506, 676712896, 676787638, 676772964, 676712690, 676794488, 676699276, 676776940, 676782830,
676719740, 676742508, 676754462, 676700522, 676762162, 676709322, 676757324, 676723628, 676736102, 676723936, 676777054, 676722300, 676718382, 676774574, 676701610, 676748256, 676785086, 676756754, 676698448, 676716248, 676695262, 676745672, 676722780, 676719368, 676740024,
676783342, 676752430, 676764958, 676709590, 676759094, 676699820, 676704266, 676761650, 676751180, 676735050, 676765200, 676740310, 676785650, 676699144, 676757846, 676791232, 676728440, 676718294, 676756194, 676729720, 676743102, 676736044, 676697890, 676782390, 676773632,
676761902, 676747218, 676732050, 676695538, 676750588, 676767948, 676761622, 676700968, 676717102, 676724254, 676695488, 676752782, 676742574, 676708234, 676766522, 676766004, 676758598, 676717626, 676762064, 676724534, 676789408, 676785200, 676784862, 676749530, 676762364,
676696312, 676702884, 676731982, 676697068, 676697324, 676769570, 676745244, 676702498, 676778926, 676786394, 676757488, 676765348, 676727336, 676731474, 676707562, 676708152, 676725580, 676708448, 676749296, 676795044, 676752858, 676732660, 676738834, 676764114, 676703842,
676784658, 676761478, 676765662, 676792980, 676725650, 676695380, 676699898, 676775054, 676734720, 676791530, 676757652, 676727380, 676773824, 676785152, 676718932, 676737208, 676785682, 676724162, 676766952, 676766860, 676771536, 676765202, 676778778, 676748658, 676718832,
676702734, 676737622, 676757520, 676790886, 676699272, 676734452, 676761384, 676786958, 676747740, 676764238, 676789920, 676741976, 676760964, 676700312, 676714738, 676752484, 676770466, 676709560, 676721940, 676763686, 676753254, 676743212, 676778214, 676706890, 676771384,
676728082, 676781328, 676740312, 676784552, 676778608, 676714410, 676777828, 676699060, 676745224, 676791558, 676756668, 676720374, 676782062, 676774808, 676713640, 676790892, 676768732, 676787800, 676767792, 676753804, 676753040, 676771740, 676737310, 676788690, 676783500,
676791896, 676785798, 676771096, 676704718, 676786550, 676704588, 676789070, 676700478, 676757886, 676780832, 676704452, 676695212, 676716832, 676792172, 676725578, 676712524, 676764476, 676793698, 676779194, 676767806, 676761678, 676714392, 676719796, 676699652, 676749630,
676778204, 676781774, 676763526, 676724044, 676786534, 676786586, 676743992, 676758722, 676758254, 676703490, 676698720, 676695692, 676785528, 676786292, 676787806, 676708384, 676784990, 676743724, 676699934, 676715736, 676757506, 676754762, 676782584, 676766600, 676779594,
676696680, 676744016, 676695210, 676723650, 676781024, 676786118, 676734018, 676699120, 676717474, 676719916, 676763528, 676763806, 676761084, 676770512, 676722474, 676745506, 676702570, 676700770, 676785482, 676756954, 676778258, 676778026, 676704692, 676749146, 676710758,
676730048, 676703210, 676784746, 676790798, 676729850, 676706770, 676757606, 676782656, 676755428, 676700672, 676734168, 676705616, 676696046, 676714808, 676780294, 676740840, 676695156, 676780704, 676696038, 676766386, 676742400, 676742514, 676770302, 676726248, 676718990,
676770404, 676785358, 676781026, 676750826, 676778844, 676741358, 676704404, 676749388, 676782232, 676733016, 676780542, 676789706, 676699356, 676704824, 676761324, 676744516, 676739608, 676722124, 676761544, 676697934, 676793238, 676740784, 676754618, 676756930, 676764474,
676727512, 676739930, 676791680, 676724256, 676741410, 676704624, 676751446, 676788248, 676778866, 676791838, 676751814, 676785578, 676729998, 676748504, 676697570, 676749642, 676728218, 676749686, 676708380, 676714484, 676794642, 676731912, 676775044, 676757192, 676793200,
676764672, 676765568, 676794572, 676745546, 676790312, 676742528, 676707668, 676780800, 676727218, 676717804, 676760476, 676730448, 676725938, 676768418, 676752754, 676729360, 676768456, 676721514, 676756430, 676770668, 676760444, 676760682, 676720238, 676773338, 676732496,
676757348, 676744968, 676742642, 676765082, 676731038, 676785584, 676707074, 676770288, 676735194, 676707126, 676699320, 676769776, 676718912, 676768078, 676702694, 676710536, 676737118, 676768850, 676742506, 676777664, 676779100, 676765480, 676756092, 676698234, 676730820,
676774232, 676788348, 676703066, 676759176, 676702488, 676784024, 676792494, 676778898, 676766726, 676771514, 676724252, 676773964, 676784248, 676776490, 676696746, 676721596, 676727828, 676743300, 676701920, 676742526, 676712018, 676716442, 676791394, 676786022, 676705928,
676767142, 676714178, 676741060, 676768200, 676772640, 676785852, 676773532, 676743828, 676794728, 676783190, 676697284, 676696862, 676756478, 676711332, 676704342, 676705112, 676710258, 676741650, 676706984, 676729984, 676700890, 676738372, 676759004, 676780308, 676790282,
676790808, 676763290, 676777660, 676710126, 676704250, 676742600, 676705816, 676734090, 676772874, 676716050, 676768974, 676713490, 676695968, 676753000, 676788876, 676732492, 676695758, 676743852, 676722690, 676747162, 676734752, 676773730, 676782206, 676757688, 676706700,
676769608, 676754152, 676705154, 676774326, 676792114, 676749480, 676724544, 676710128, 676696338, 676747646, 676783210, 676737050, 676748898, 676699836, 676751144, 676695850, 676772810, 676712432, 676697534, 676786030, 676794534, 676783404, 676730406, 676753330, 676744994,
676705666, 676792406, 676774022, 676711866, 676771664, 676759456, 676783158, 676725342, 676773462, 676794330, 676756902, 676773618, 676772014, 676749966, 676702040, 676792212, 676714806, 676757620, 676746284, 676769948, 676703294, 676711614, 676712776, 676734630, 676747542,
676781006, 676736570, 676772288, 676774630, 676698258, 676710154, 676793308, 676718372, 676749248, 676782858, 676696928, 676762146, 676707580, 676768912, 676710170, 676786918, 676702746, 676711344, 676732220, 676756928, 676713926, 676746740, 676760794, 676712584, 676742486,
676723748, 676782436, 676696258, 676783154, 676765396, 676773150, 676774178, 676772176, 676720130, 676747924, 676779664, 676701494, 676732588, 676768622, 676715608, 676781290, 676724390, 676703710, 676719224, 676744946, 676789696, 676710312, 676752710, 676793556, 676773084,
676734864, 676750996, 676711110, 676714222, 676724522, 676735080, 676738512, 676700294, 676715486, 676784670, 676768776, 676789366, 676793662, 676773734, 676778198, 676759160, 676755036, 676790738, 676776826, 676761376, 676738460, 676725202, 676731882, 676724178, 676732386,
676723804, 676750374, 676743514, 676707824, 676730242, 676712646, 676780958, 676734248, 676706908, 676748468, 676711570, 676765996, 676743396, 676777586, 676712320, 676706370, 676749572, 676778240, 676794708, 676788934, 676769632, 676737574, 676720452, 676722946, 676781342,
676719314, 676705890, 676749280, 676708076, 676727168, 676740624, 676733184, 676704836, 676705066, 676728916, 676774974, 676719638, 676751416, 676788452, 676757464, 676730374, 676778312, 676729164, 676736378, 676747066, 676742576, 676705898, 676764556, 676719772, 676740066,
676767046, 676776684, 676717480, 676732600, 676728764, 676705494, 676790810, 676778640, 676695886, 676786916, 676774500, 676718830, 676721430, 676701198, 676707262, 676722976, 676756976, 676778626, 676713556, 676716394, 676777310, 676777318, 676787622, 676726370, 676790016,
676735640, 676744378, 676711870, 676731040, 676715556, 676737984, 676731984, 676731958, 676780360, 676713616, 676746116, 676786434, 676794682, 676764848, 676785952, 676779680, 676695852, 676698076, 676770236, 676722426, 676774672, 676705618, 676759462, 676794908, 676704868,
676715812, 676720366, 676787684, 676794826, 676750404, 676703212, 676769144, 676748798, 676740204, 676763004, 676772804, 676771588, 676766650, 676746120, 676727954, 676755654, 676701954, 676777050, 676710124, 676740182, 676793908, 676786086, 676769080, 676698270, 676716780,
676705096, 676763608, 676707028, 676794126, 676763006, 676730006, 676763042, 676769606, 676768006, 676709736, 676722840, 676780358, 676775596, 676740986, 676793336, 676726844, 676722302, 676760508, 676729560, 676732312, 676734624, 676704040, 676756590
